Methane metabolism - Crocosphaera subtropica
KEGG pathway cyt00680
Organism: Crocosphaera subtropica (Prokaryotes > Bacteria > Cyanobacteriota > Crocosphaera)
The steps and any description are KEGG's general ones. This genome's genes are matched to them by orthology.
Class: Metabolism > Energy metabolism

Methane is metabolized principally by methanotrophs and methanogens in the global carbon cycle. Methanotrophs consume methane as the only source of carbon, while methanogens produce methane as a metabolic byproduct. Methylotrophs, which are microorganisms that can obtain energy for growth by oxidizing one-carbon compounds, such as methanol and methane, are situated between methanotrophs and methanogens. Methanogens can obtain energy for growth by converting a limited number of substrates to methane under anaerobic conditions. Three types of methanogenic pathways are known: CO2 to methane, methanol to methane, and acetate to methane. Methanogens use 2-mercaptoethanesulfonate (CoM; coenzyme M) as the terminal methyl carrier in methanogenesis and have four enzymes for CoM biosynthesis. Coenzyme B-Coenzyme M heterodisulfide reductase (Hdr), requiring for the final reaction steps of methanogenic pathway, is divided into two types: cytoplasmic HdrABC in most methanogens and membrane-bound HdrED in Methanosarcina species. In methanotrophs and methyltrophs methane is oxidized to form formaldehyde, which is at the diverging point for further oxidation to CO2 for energy source and assimilation for biosynthesis. There are three pathways that convert formaldehyde to C2 or C3 compounds: serine pathway, ribulose monophosphate pathway, and xylulose monophosphate pathway. The first two pathways are found in prokaryotes and the third is found in yeast. As a special case of methylotrophs, various amines can be used as carbon sources in trimethylamine metabolism.

Formaldehyde assimilation, serine pathway (module M00346, partly present):
1. Glycine => L-Serine. 5,10-Methylenetetrahydrofolate + Glycine + H2O <=> Tetrahydrofolate + L-Serine (R00945, EC 2.1.2.1). Catalysed by glycine hydroxymethyltransferase: glyA (cce_3951).
2. L-Serine => Hydroxypyruvate. L-Serine + Glyoxylate <=> Hydroxypyruvate + Glycine (R00588, EC 2.6.1.45). Catalysed by alanine-glyoxylate transaminase / serine-glyoxylate transaminase / serine-pyruvate transaminase: cce_2871.
3. Hydroxypyruvate => D-Glycerate. Reaction R01388. No gene is listed for this step.
4. D-Glycerate => 2-Phospho-D-glycerate. Reaction R08572. No gene is listed for this step.
5. 2-Phospho-D-glycerate <=> Phosphoenolpyruvate. 2-Phospho-D-glycerate <=> Phosphoenolpyruvate + H2O (R00658, EC 4.2.1.11). Catalysed by enolase 1/2/3: eno1 (cce_2156), eno2 (cce_5179).
6. Phosphoenolpyruvate => Oxaloacetate. Orthophosphate + Oxaloacetate <=> H2O + Phosphoenolpyruvate + CO2 (R00345, EC 4.1.1.31). Catalysed by phosphoenolpyruvate carboxylase: ppc (cce_3822).
7. Oxaloacetate => (S)-Malate. (S)-Malate + NAD+ <=> Oxaloacetate + NADH + H+ (R00342, EC 1.1.1.37). Catalysed by malate dehydrogenase: mdh (cce_1850).
8. (S)-Malate => L-Malyl-CoA. Reaction R01256. No gene is listed for this step.
9. L-Malyl-CoA => Glyoxylate. Reaction R00473. No gene is listed for this step.
10. Glyoxylate => Glycine. Reaction R00588 (cce_2871), as in step 2 of module M00346.

Formaldehyde assimilation, xylulose monophosphate pathway (module M00344, partly present):
1. Formaldehyde => Glycerone. Reaction R01440. No gene is listed for this step.
2. Glycerone => Glycerone phosphate. Reaction R01011. No gene is listed for this step.
3. Glycerone phosphate <=> D-Fructose 1,6-bisphosphate. D-Fructose 1,6-bisphosphate <=> Glycerone phosphate + D-Glyceraldehyde 3-phosphate (R01068, EC 4.1.2.13). Catalysed by fructose-bisphosphate aldolase, class II: cce_1357; fructose-bisphosphate aldolase, class I: fda (cce_4254).
4. D-Fructose 1,6-bisphosphate => D-Fructose 6-phosphate. D-Fructose 1,6-bisphosphate + H2O <=> D-Fructose 6-phosphate + Orthophosphate (R00762, EC 3.1.3.11). Catalysed by fructose-1,6-bisphosphatase I: cce_4758; fructose-1,6-bisphosphatase II / sedoheptulose-1,7-bisphosphatase: glpX (cce_3974).

Further reactions:
  Acetate <=> Acetyl phosphate. ATP + Acetate <=> ADP + Acetyl phosphate (R00315, EC 2.7.2.1). Catalysed by acetate kinase: ackA1 (cce_0800), ackA2 (cce_5183).
  Acetyl phosphate <=> Acetyl-CoA. Acetyl-CoA + Orthophosphate <=> CoA + Acetyl phosphate (R00230, EC 2.3.1.8). Catalysed by phosphate acetyltransferase: pta (cce_3096).
  Acetate <=> Acetyl-CoA. ATP + Acetate + CoA <=> AMP + Diphosphate + Acetyl-CoA (R00235, EC 6.2.1.1). Catalysed by acetyl-CoA synthetase: acs (cce_2016).
  5-Amino-6-(1-D-ribitylamino)uracil => 5-Amino-5-(4-hydroxybenzyl)-6-(D-ribitylimino)-5,6-dihydrouracil. 5-Amino-6-(1-D-ribitylamino)uracil + L-Tyrosine + S-Adenosyl-L-methionine <=> 5-Amino-5-(4-hydroxybenzyl)-6-(D-ribitylimino)-5,6-dihydrouracil + Iminoglycine + L-Methionine + 5'-Deoxyadenosine (R12161, EC 2.5.1.147). Catalysed by 5-amino-6-(D-ribitylamino)uracil---L-tyrosine 4-hydroxyphenyl transferase: cce_4539.
  5-Amino-5-(4-hydroxybenzyl)-6-(D-ribitylimino)-5,6-dihydrouracil => 7,8-Didemethyl-8-hydroxy-5-deazariboflavin. 5-Amino-5-(4-hydroxybenzyl)-6-(D-ribitylimino)-5,6-dihydrouracil + S-Adenosyl-L-methionine <=> 7,8-Didemethyl-8-hydroxy-5-deazariboflavin + Ammonia + L-Methionine + 5'-Deoxyadenosine (R12162, EC 4.3.1.32). Catalysed by 7,8-didemethyl-8-hydroxy-5-deazariboflavin synthase: cce_2717.
  (2R)-O-Phospho-3-sulfolactate => (2R)-3-Sulfolactate. (2R)-O-Phospho-3-sulfolactate + H2O <=> (2R)-3-Sulfolactate + Orthophosphate (R05789, EC 3.1.3.71). Catalysed by 2-phosphosulfolactate phosphatase: cce_1018.
  (2R)-3-Sulfolactate => 3-Sulfopyruvate. (2R)-3-Sulfolactate + NAD+ <=> 3-Sulfopyruvate + NADH + H+ (R07136, EC 1.1.1.37). Catalysed by malate dehydrogenase: mdh.
  D-Fructose 6-phosphate => D-Fructose 1,6-bisphosphate. ATP + D-Fructose 6-phosphate <=> ADP + D-Fructose 1,6-bisphosphate (R00756, EC 2.7.1.11). Catalysed by ATP-dependent phosphofructokinase / diphosphate-dependent phosphofructokinase: pfkA1 (cce_0669), pfkA2 (cce_3253).
  3-Phospho-D-glycerate => 3-Phosphonooxypyruvate. 3-Phospho-D-glycerate + NAD+ <=> 3-Phosphonooxypyruvate + NADH + H+ (R01513, EC 1.1.1.95). Catalysed by D-3-phosphoglycerate dehydrogenase / 2-oxoglutarate reductase: serA (cce_2134).
  L-Serine => 5,10-Methylenetetrahydromethanopterin. L-Serine + 5,6,7,8-Tetrahydromethanopterin <=> 5,10-Methylenetetrahydromethanopterin + Glycine + H2O (R09099, EC 2.1.2.1). Catalysed by glycine hydroxymethyltransferase: glyA.
  2-Phospho-D-glycerate <=> 3-Phospho-D-glycerate (R01518, EC 5.4.2.11, 5.4.2.12). Catalysed by 2,3-bisphosphoglycerate-dependent phosphoglycerate mutase: gpmA (cce_1542), cce_5176; 2,3-bisphosphoglycerate-independent phosphoglycerate mutase: gpmI (cce_1789).
  Pyruvate => Phosphoenolpyruvate. ATP + Pyruvate + H2O <=> AMP + Phosphoenolpyruvate + Orthophosphate (R00199, EC 2.7.9.2). Catalysed by pyruvate, water dikinase: cce_2775, ppsA (cce_4692).
  Coenzyme F420 => Reduced coenzyme F420. Coenzyme F420 + Hydrogen <=> Reduced coenzyme F420 (R03025, EC 1.12.98.1). Catalysed by coenzyme F420 hydrogenase subunit beta: cce_3352.
  S-(Hydroxymethyl)glutathione => S-Formylglutathione. S-(Hydroxymethyl)glutathione + NAD+ <=> S-Formylglutathione + NADH + H+ (R06983, EC 1.1.1.284). Catalysed by S-(hydroxymethyl)glutathione dehydrogenase / alcohol dehydrogenase: cce_1588.
